Multi-process regulation > phosphatidylinositol and inositol phosphate system
Phyllostachys edulis, MapMan bin assignment (PLAZA 5.0)

Identifier: 27.5
Parent bin: Multi-process regulation
Child terms with annotated genes: Multi-process regulation > phosphatidylinositol and inositol phosphate system > biosynthesis (95); Multi-process regulation > phosphatidylinositol and inositol phosphate system > degradation (69)

Multi-process regulation > phosphatidylinositol and inositol phosphate system > biosynthesis (95):
PH02Gene28938, PH02Gene19491, PH02Gene20585, PH02Gene15234, PH02Gene31012, PH02Gene23887, PH02Gene29692, PH02Gene35331, PH02Gene03460, PH02Gene47335, PH02Gene41433, PH02Gene11936, PH02Gene19150, PH02Gene30413, PH02Gene28231, PH02Gene14589, PH02Gene33900, PH02Gene11521, PH02Gene00417, PH02Gene05286, PH02Gene17854, PH02Gene41400, PH02Gene42534, PH02Gene09851, PH02Gene32032,
PH02Gene09581, PH02Gene12089, PH02Gene40598, PH02Gene26600, PH02Gene13802, PH02Gene21541, PH02Gene10814, PH02Gene41302, PH02Gene43473, PH02Gene38831, PH02Gene25323, PH02Gene13196, PH02Gene25837, PH02Gene32808, PH02Gene33373, PH02Gene18865, PH02Gene07643, PH02Gene15852, PH02Gene24538, PH02Gene17455, PH02Gene45845, PH02Gene40267, PH02Gene39522, PH02Gene01252, PH02Gene00375,
PH02Gene38352, PH02Gene03423, PH02Gene10909, PH02Gene15388, PH02Gene22542, PH02Gene13254, PH02Gene31555, PH02Gene27838, PH02Gene00042, PH02Gene29991, PH02Gene39813, PH02Gene05601, PH02Gene47430, PH02Gene31011, PH02Gene36075, PH02Gene13904, PH02Gene15040, PH02Gene09920, PH02Gene41292, PH02Gene25082, PH02Gene00904, PH02Gene09950, PH02Gene37578, PH02Gene15254, PH02Gene25724,
PH02Gene06829, PH02Gene50780, PH02Gene32081, PH02Gene11765, PH02Gene18238, PH02Gene12227, PH02Gene27027, PH02Gene04420, PH02Gene46707, PH02Gene19388, PH02Gene05954, PH02Gene38236, PH02Gene17636, PH02Gene23099, PH02Gene05437, PH02Gene43947, PH02Gene03939, PH02Gene26722, PH02Gene14229, PH02Gene07189

Multi-process regulation > phosphatidylinositol and inositol phosphate system > degradation (69):
PH02Gene00067, PH02Gene00071, PH02Gene01007, PH02Gene02656, PH02Gene03558, PH02Gene03737, PH02Gene04368, PH02Gene04487, PH02Gene04670, PH02Gene05040, PH02Gene05492, PH02Gene05567, PH02Gene06472, PH02Gene06713, PH02Gene07100, PH02Gene07475, PH02Gene08581, PH02Gene08748, PH02Gene09114, PH02Gene09162, PH02Gene09590, PH02Gene12176, PH02Gene12654, PH02Gene12901, PH02Gene14169,
PH02Gene14261, PH02Gene15169, PH02Gene15650, PH02Gene16397, PH02Gene16575, PH02Gene16645, PH02Gene19124, PH02Gene19401, PH02Gene20170, PH02Gene20181, PH02Gene20786, PH02Gene21735, PH02Gene23018, PH02Gene23442, PH02Gene23550, PH02Gene23554, PH02Gene23965, PH02Gene24386, PH02Gene24616, PH02Gene24898, PH02Gene27195, PH02Gene27425, PH02Gene28046, PH02Gene28356, PH02Gene29476,
PH02Gene29620, PH02Gene30058, PH02Gene30402, PH02Gene32292, PH02Gene33609, PH02Gene34377, PH02Gene34476, PH02Gene36013, PH02Gene37544, PH02Gene38328, PH02Gene40182, PH02Gene40482, PH02Gene40888, PH02Gene43016, PH02Gene43447, PH02Gene44166, PH02Gene44384, PH02Gene44536, PH02Gene49648
